Organism: Azomonas agilis. Proteins placed by automatic annotation (unreviewed entries).

Member: cytochrome-c oxidase (EC 7.1.1.9). Genes: LX59_00894 (A0A562J0P6)
  4 Fe(II)-[cytochrome c] + O2 + 8 H(+)(in) = 4 Fe(III)-[cytochrome c] + 2 H2O + 4 H(+)(out) [RHEA:11436]
Other members. Genes: LX59_00892 (A0A562J128)

Pathway: oxidative phosphorylation (energy metabolism) in Azomonas agilis.
